UDP-alpha-D-xylose biosynthesis in Parapedobacter koreensis

Class: Nucleotide-sugar biosynthesis. Proteins placed by automatic annotation (unreviewed entries).

Other members. Genes: SAMN05421740_10942 (A0A1H7SKN3)
